Ubiquinone and other terpenoid-quinone biosynthesis in Myroides odoratimimus PR63039
Subsystem of AGORA2 Myroides odoratimimus PR63039, a genome-scale metabolic model of Myroides odoratimimus PR63039, version 2.01. It holds 19 reactions and 5 genes.
Reactions are grouped by the subsystem they have in other AGORA2 strains.

- chorismate -> 4-hydroxybenzoate + Pyruvate in the cytoplasm. Chorismate pyruvate lyase (EC 4.1.3.40), no gene assigned.
- 4-hydroxybenzoate + all-trans-Octaprenyl diphosphate -> 3-Octaprenyl-4-hydroxybenzoate + Diphosphate in the cytoplasm. Hydroxybenzoate octaprenyltransferase (EC 2.5.1.39), no gene assigned.
- 3-Octaprenyl-4-hydroxybenzoate + H+ -> 2-Octaprenylphenol + CO2 in the cytoplasm. Octaprenyl-hydroxybenzoate decarboxylase (EC 4.1.1.-), no gene assigned.
- 2-Octaprenylphenol + 2 ATP + 3 H2O + NAD+ -> 2-Octaprenyl-6-hydroxyphenol + 2 ADP + 3 H+ + NADH + 2 phosphate in the cytoplasm. 2-Octaprenylphenol hydroxylase (anaerobic), no gene assigned.
- 2-Octaprenyl-6-hydroxyphenol + S-Adenosyl-L-methionine -> 2-Octaprenyl-6-methoxyphenol + S-Adenosyl-L-homocysteine + H+ in the cytoplasm. 2-octaprenyl-6-hydroxyphenol methylase (EC 2.1.1.222, 2.1.1.64), no gene assigned.
- 2-Octaprenyl-6-methoxyphenol + 2 ATP + 3 H2O + NAD+ -> 2-Octaprenyl-6-methoxy-1,4-benzoquinol + 2 ADP + 3 H+ + NADH + 2 phosphate in the cytoplasm. 2-octaprenyl-6-methoxyphenol hydroxylase (anaerobic) (EC 1.14.13.-), no gene assigned.
- 2-Octaprenyl-6-methoxy-1,4-benzoquinol + S-Adenosyl-L-methionine -> 2-Octaprenyl-3-methyl-6-methoxy- 1,4-benzoquinol + S-Adenosyl-L-homocysteine + H+ in the cytoplasm. 2-Octaprenyl-6-methoxy-benzoquinol methylase (EC 2.1.1.201), no gene assigned.
- 2-Octaprenyl-3-methyl-6-methoxy- 1,4-benzoquinol + 2 ATP + 3 H2O + NAD+ -> 2-Octaprenyl-3-methyl-5-hydroxy-6-methoxy-1,4-benzoquinol + 2 ADP + 3 H+ + NADH + 2 phosphate in the cytoplasm. 2-Octaprenyl-3-methyl-6-methoxy-1,4-benzoquinol hydroxylase (anaerobic) (EC 1.14.13.-), no gene assigned.
- 2-Octaprenyl-3-methyl-5-hydroxy-6-methoxy-1,4-benzoquinol + S-Adenosyl-L-methionine -> S-Adenosyl-L-homocysteine + H+ + Ubiquinol-8 in the cytoplasm. 3-Dimethylubiquinonol 3-methyltransferase (EC 2.1.1.64), no gene assigned.
- S-Adenosyl-L-homocysteine + H+ + Menaquinone 7 -> 2-Demethylmenaquinone 7 + S-Adenosyl-L-methionine in the cytoplasm. S-adenosylmethione:2-demthylmenaquinone methyltransferase (menaquinone 7), reversed (EC 2.1.1.163), no gene assigned.
- 2-Demethylmenaquinone 7 + CO2 + NADH + Diphosphate -> 1,4-Dihydroxy-2-naphthoate + all-trans-Heptaprenyl diphosphate + NAD+ in the cytoplasm. 1,4-dihydroxy-2-naphthoate polyprenyltransferase (EC 2.5.1.74), no gene assigned.
- 1,4-Dihydroxy-2-naphthoate + H+ + all-trans-Octaprenyl diphosphate -> 2-Demethylmenaquinol 8 + CO2 + Diphosphate in the cytoplasm. 1,4-dihydroxy-2-naphthoate octaprenyltransferase (EC 2.5.1.74), no gene assigned.
- 2-Demethylmenaquinol 8 + S-Adenosyl-L-methionine -> S-Adenosyl-L-homocysteine + H+ + Menaquinol 8 in the cytoplasm. S-adenosylmethione:2-demthylmenaquinole methyltransferase (menaquinone 8) (EC 2.1.1.163), no gene assigned.
- chorismate <-> Isochorismate in the cytoplasm. isochorismate synthase (EC 5.4.99.6), encoded by Myroides_odoratimimus_PR63039__.RAST.CDS.2883 or Myroides_odoratimimus_PR63039__.RAST.CDS.2883.
- 2-Oxoglutarate + H+ + Isochorismate -> 2-Succinyl-5-enolpyruvyl-6-hydroxy-3-cyclohexene-1-carboxylate + CO2 in the cytoplasm. 2-succinyl-5-enolpyruvyl-6-hydroxy-3-cyclohexene-1-carboxylic-acid synthase (EC 2.2.1.9), encoded by Myroides_odoratimimus_PR63039__.RAST.CDS.3546.
- 2-Succinyl-6-hydroxy-2,4-cyclohexadiene-1-carboxylate -> H2O + o-Succinylbenzoate in the cytoplasm. O-succinylbenzoate-CoA synthase (EC 4.2.1.-), encoded by Myroides_odoratimimus_PR63039__.RAST.CDS.2916.
- ATP + CoA + o-Succinylbenzoate -> AMP + Diphosphate + O-Succinylbenzoyl-CoA in the cytoplasm. o-succinylbenzoate-CoA ligase (EC 6.2.1.26), encoded by Myroides_odoratimimus_PR63039__.RAST.CDS.122.
- H+ + O-Succinylbenzoyl-CoA -> 1,4-Dihydroxy-2-naphthoyl-CoA + H2O in the cytoplasm. 1,4-dihydroxy-2-naphthoyl-CoA synthase, encoded by Myroides_odoratimimus_PR63039__.RAST.CDS.2912.
- O-Succinylbenzoyl-CoA -> CoA + 1,4-Dihydroxy-2-naphthoate in the cytoplasm. naphthoate synthase (EC 4.1.3.36), encoded by Myroides_odoratimimus_PR63039__.RAST.CDS.2912.